Asparagine biosynthesis in Amphibacillus xylanus NBRC 15112

Genome GCF_000307165.1 (Bacilli); 1 of 2 orthologous groups present.

- AsnB, Asparagine synthetase B (glutamine-hydrolyzing) (COG0367; EC 6.3.5.4): AXY_RS04435 (WP_015009593.1, 629 aa)
Not found in this genome: AsnA (COG2502)
